NADH dehydrogenase in Mesotoga prima MesG1.Ag.4.2

Genome GCF_000147715.2 (Thermotogota); 6 of 15 orthologous groups present.

- NuoB, NADH:ubiquinone oxidoreductase 20 kD subunit (chain B) or related Fe-S oxidoreductase (COG0377; EC 7.1.1.2): THEBA_RS09070 (WP_014731286.1, 179 aa)
- NuoD, NADH:ubiquinone oxidoreductase 49 kD subunit (chain D) (COG0649; EC 7.1.1.2): THEBA_RS09080 (WP_041928459.1, 368 aa)
- NuoC, NADH:ubiquinone oxidoreductase 27 kD subunit (chain C) (COG0852; EC 7.1.1.2): THEBA_RS09075 (WP_014731287.1, 171 aa)
- NuoI, Formate hydrogenlyase subunit 6/NADH:ubiquinone oxidoreductase 23 kD subunit (chain I) (COG1143; EC 7.1.1.2): THEBA_RS03915 (WP_014730529.1, 357 aa), THEBA_RS09085 (WP_014731289.1, 609 aa), THEBA_RS09815 (WP_006488153.1, 1176 aa)
- NuoF, NADH:ubiquinone oxidoreductase, NADH-binding 51 kD subunit (chain F) (COG1894; EC 7.1.1.2): THEBA_RS02440 (WP_014730301.1, 540 aa), THEBA_RS02450 (WP_014730303.1, 599 aa)
- NuoE, NADH:ubiquinone oxidoreductase 24 kD subunit (chain E) (COG1905; EC 7.1.1.2): THEBA_RS02445 (WP_014730302.1, 165 aa), THEBA_RS02460 (WP_014730305.1, 164 aa)
Not found in this genome: NuoK (COG0713), NuoA (COG0838), NuoJ (COG0839), NuoH (COG1005), NuoN (COG1007), NuoM (COG1008), NuoL (COG1009), NuoG (COG1034), NDUFA12 (COG3761)
